Pyridoxal 5'-phosphate biosynthesis in Botryotinia narcissicola

Class: Cofactor biosynthesis. Proteins placed by automatic annotation (unreviewed entries).

Member: pyridoxal 5'-phosphate synthase (glutamine hydrolyzing) (EC 4.3.3.6). Genes: BOTNAR_0003g00140 (A0A4Z1J8W7)
  aldehydo-D-ribose 5-phosphate + D-glyceraldehyde 3-phosphate + L-glutamine = pyridoxal 5'-phosphate + L-glutamate + phosphate + 3 H2O + H(+) [RHEA:31507]
